TRNA-queuosine biosynthesis in Kaistia hirudinis

Class: tRNA modification. Proteins placed by automatic annotation (unreviewed entries).

Member: tRNA-guanosine(34) preQ1 transglycosylase (EC 2.4.2.29). Genes: tgt (GGR25_000247, A0A840AIG7)
  7-aminomethyl-7-carbaguanine + guanosine(34) in tRNA = 7-aminomethyl-7-carbaguanosine(34) in tRNA + guanine [RHEA:24104]
Member: S-adenosylmethionine:tRNA ribosyltransferase-isomerase (EC 2.4.99.17). Genes: queA (GGR25_000246, A0A840AJM2)
  7-aminomethyl-7-carbaguanosine(34) in tRNA + S-adenosyl-L-methionine = epoxyqueuosine(34) in tRNA + adenine + L-methionine + 2 H(+) [RHEA:32155]
